Urate degradation in Actinidia rufa

Class: Purine metabolism. Proteins placed by automatic annotation (unreviewed entries).

Sub-pathway: (S)-allantoin from urate
Step 1 of 3: factor independent urate hydroxylase (EC 1.7.3.3). Genes: Acr_18g0001620 (A0A7J0G5I7)
  urate + O2 + H2O = 5-hydroxyisourate + H2O2 [RHEA:21368]
